EMBL GEMs Yuhushiella deserti CGMCC 4 5579: Cell Envelope Biosynthesis
Organism: Yuhushiella deserti CGMCC 4 5579
101 reactions and 46 genes.
The model file names no subsystems; reactions are grouped by the subsystem or pathway that their identifiers have in BiGG, VMH, KEGG or MetaCyc, so a group may be only a fragment of its pathway.

- Acetoacetyl-ACP + H+ + NADPH ⇌ (3R)-3-Hydroxyacyl-[acyl-carrier protein] + NADP+ in the cytosol. 3-oxoacyl-[acyl-carrier-protein] reductase (n-C4:0) (EC 1.1.1.100), encoded by WP_092530806.1 or WP_092533237.1 or WP_092535631.1.
- (3R)-3-Hydroxyacyl-[acyl-carrier protein] → But-2-enoyl-[acyl-carrier protein] + H2O in the cytosol. 3-hydroxyacyl-[acyl-carrier-protein] dehydratase (n-C4:0) (EC 4.2.1.58), no gene assigned.
- But-2-enoyl-[acyl-carrier protein] + H+ + NADH → Butyryl-ACP (n-C4:0ACP) + NAD+ in the cytosol. Enoyl-[acyl-carrier-protein] reductase (NADH) (n-C4:0) (EC 2.3.1.-), encoded by WP_092530829.1.
- Butyryl-ACP (n-C4:0ACP) + H+ + Malonyl-[acyl-carrier protein] → 3-Oxohexanoyl-[acyl-carrier protein] + Acyl carrier protein + CO2 in the cytosol. 3-oxoacyl-[acyl-carrier-protein] synthase (n-C6:0) (EC 2.3.1.86), encoded by WP_092533026.1 or WP_092535592.1.
- 3-Oxohexanoyl-[acyl-carrier protein] + H+ + NADPH ⇌ (R)-3-Hydroxyhexanoyl-[acyl-carrier protein] + NADP+ in the cytosol. 3-oxoacyl-[acyl-carrier-protein] reductase (n-C6:0) (EC 2.3.1.86), encoded by WP_092530806.1 or WP_092533237.1 or WP_092535631.1.
- (R)-3-Hydroxyhexanoyl-[acyl-carrier protein] → H2O + Trans-Hex-2-enoyl-[acyl-carrier protein] in the cytosol. 3-hydroxyacyl-[acyl-carrier-protein] dehydratase (n-C6:0) (EC 4.2.1.59), no gene assigned.
- H+ + NADH + Trans-Hex-2-enoyl-[acyl-carrier protein] → Hexanoyl-ACP (n-C6:0ACP) + NAD+ in the cytosol. Enoyl-[acyl-carrier-protein] reductase (NADH) (n-C6:0) (EC 2.3.1.-), encoded by WP_092530829.1.
- H+ + Hexanoyl-ACP (n-C6:0ACP) + Malonyl-[acyl-carrier protein] → 3-Oxooctanoyl-[acyl-carrier protein] + Acyl carrier protein + CO2 in the cytosol. 3-oxoacyl-[acyl-carrier-protein] synthase (n-C8:0) (EC 2.3.1.86), encoded by WP_092533026.1 or WP_092535592.1.
- 3-Oxooctanoyl-[acyl-carrier protein] + H+ + NADPH ⇌ (R)-3-Hydroxyoctanoyl-[acyl-carrier protein] + NADP+ in the cytosol. 3-oxoacyl-[acyl-carrier-protein] reductase (n-C8:0) (EC 2.3.1.86), encoded by WP_092530806.1 or WP_092533237.1 or WP_092535631.1.
- Acyl carrier protein + ATP + Tetradecanoate (n-C14:0) → AMP + Myristoyl-ACP (n-C14:0ACP) + Diphosphate in the cytosol. Acyl-[acyl-carrier-protein] synthetase (n-C14:0) (EC 6.2.1.20), encoded by WP_092529493.1 or WP_092532768.1 or (WP_092531335.1 and WP_092532768.1).
- H+ + Malonyl-[acyl-carrier protein] + Myristoyl-ACP (n-C14:0ACP) → 3-Oxohexadecanoyl-[acyl-carrier protein] + Acyl carrier protein + CO2 in the cytosol. 3-oxoacyl-[acyl-carrier-protein] synthase (n-C16:0) (EC 2.3.1.86), encoded by WP_092533026.1 or WP_092535592.1.
- 3-Oxohexadecanoyl-[acyl-carrier protein] + H+ + NADPH ⇌ R-3-hydroxypalmitoyl-[acyl-carrier protein] + NADP+ in the cytosol. 3-oxoacyl-[acyl-carrier-protein] reductase (n-C16:0) (EC 2.3.1.86), encoded by WP_092530806.1 or WP_092533237.1 or WP_092535631.1.
- R-3-hydroxypalmitoyl-[acyl-carrier protein] → H2O + Trans-Hexadec-2-enoyl-[acyl-carrier protein] in the cytosol. 3-hydroxyacyl-[acyl-carrier-protein] dehydratase (n-C16:0) (EC 4.2.1.59), no gene assigned.
- H+ + NADH + Trans-Hexadec-2-enoyl-[acyl-carrier protein] → NAD+ + Palmitoyl-ACP (n-C16:0ACP) in the cytosol. Enoyl-[acyl-carrier-protein] reductase (NADH) (n-C16:0) (EC 1.3.1.9), encoded by WP_092530829.1.
- H+ + Malonyl-[acyl-carrier protein] + Palmitoyl-ACP (n-C16:0ACP) → 3-Oxooctadecanoyl-[acyl-carrier protein] + Acyl carrier protein + CO2 in the cytosol. 3-oxoacyl-[acyl-carrier-protein] synthase (n-C18:0) (EC 2.3.1.41), encoded by WP_092533026.1 or WP_092535592.1.
- 3-Oxooctadecanoyl-[acyl-carrier protein] + H+ + NADPH ⇌ (R)-3-Hydroxyoctadecanoyl-[acyl-carrier protein] + NADP+ in the cytosol. 3-oxoacyl-[acyl-carrier-protein] reductase (n-C18:0) (EC 1.1.1.100), encoded by WP_092530806.1 or WP_092533237.1 or WP_092535631.1.
- (R)-3-Hydroxyoctadecanoyl-[acyl-carrier protein] → H2O + Trans-octadec-2-enoyl-[acyl-carrier protein] in the cytosol. 3-hydroxyacyl-[acyl-carrier-protein] dehydratase (n-C18:0) (EC 4.2.1.61), no gene assigned.
- H+ + NADH + Trans-octadec-2-enoyl-[acyl-carrier protein] → NAD+ + Octadecanoyl-ACP (n-C18:0ACP) in the cytosol. Enoyl-[acyl-carrier-protein] reductase (NADH) (n-C18:0) (EC 1.3.1.9), encoded by WP_092530829.1.
- Acyl carrier protein + ATP + Tetradecenoate (n-C14:1) → AMP + Diphosphate + Cis-tetradec-7-enoyl-[acyl-carrier protein] (n-C14:1) in the cytosol. Acyl-[acyl-carrier-protein] synthetase  (n-C14:1) (EC 6.2.1.20), encoded by WP_092529493.1 or WP_092532768.1 or (WP_092531335.1 and WP_092532768.1).
- H+ + Malonyl-[acyl-carrier protein] + Cis-tetradec-7-enoyl-[acyl-carrier protein] (n-C14:1) → 3-oxo-cis-palm-9-eoyl-[acyl-carrier protein] + Acyl carrier protein + CO2 in the cytosol. 3-oxoacyl-[acyl-carrier-protein] synthase (n-C16:1) (EC 2.3.1.41), encoded by WP_092533026.1 or WP_092535592.1.
- 3-oxo-cis-palm-9-eoyl-[acyl-carrier protein] + H+ + NADPH → (R)-3-hydroxy-cis-palm-9-eoyl-[acyl-carrier protein] + NADP+ in the cytosol. 3-oxoacyl-[acyl-carrier-protein] reductase (n-C16:1) (EC 1.1.1.100), encoded by WP_092530806.1 or WP_092533237.1 or WP_092535631.1.
- (R)-3-hydroxy-cis-palm-9-eoyl-[acyl-carrier protein] → H2O + Trans-3-cis-9-palmitoleoyl-[acyl-carrier protein] in the cytosol. 3-hydroxyacyl-[acyl-carrier-protein] dehydratase (n-C16:1) (EC 4.2.1.61), no gene assigned.
- H+ + NADH + Trans-3-cis-9-palmitoleoyl-[acyl-carrier protein] → Cis-hexadec-9-enoyl-[acyl-carrier protein] (n-C16:1) + NAD+ in the cytosol. Enoyl-[acyl-carrier-protein] reductase (NADH) (n-C16:1) (EC 1.3.1.9), encoded by WP_092530829.1.
- H+ + Cis-hexadec-9-enoyl-[acyl-carrier protein] (n-C16:1) + Malonyl-[acyl-carrier protein] → 3-oxo-cis-vacc-11-enoyl-[acyl-carrier protein] + Acyl carrier protein + CO2 in the cytosol. 3-oxoacyl-[acyl-carrier-protein] synthase (n-C18:1) (EC 2.3.1.179), encoded by WP_092533026.1 or WP_092535592.1.
- 3-oxo-cis-vacc-11-enoyl-[acyl-carrier protein] + H+ + NADPH → (R)-3-hydroxy-cis-vacc-11-enoyl-[acyl-carrier protein] + NADP+ in the cytosol. 3-oxoacyl-[acyl-carrier-protein] reductase (n-C18:1) (EC 1.1.1.100), encoded by WP_092530806.1 or WP_092533237.1 or WP_092535631.1.
- (R)-3-hydroxy-cis-vacc-11-enoyl-[acyl-carrier protein] → H2O + Trans-3-cis-11-vacceoyl-[acyl-carrier protein] in the cytosol. 3-hydroxyacyl-[acyl-carrier-protein] dehydratase (n-C18:1) (EC 4.2.1.61), no gene assigned.
- H+ + NADH + Trans-3-cis-11-vacceoyl-[acyl-carrier protein] → NAD+ + Cis-octadec-11-enoyl-[acyl-carrier protein] (n-C18:1) in the cytosol. Enoyl-[acyl-carrier-protein] reductase (NADH) (n-C18:1) (EC 1.3.1.9), encoded by WP_092530829.1.
- Acyl carrier protein + ATP + Hexadecanoate (n-C16:0) → AMP + Palmitoyl-ACP (n-C16:0ACP) + Diphosphate in the cytosol. Acyl-[acyl-carrier-protein] synthetase  (n-C16:0) (EC 6.2.1.20), encoded by WP_092529493.1 or WP_092532768.1 or (WP_092531335.1 and WP_092532768.1).
- Acyl carrier protein + ATP + Hexadecenoate (n-C16:1) → AMP + Cis-hexadec-9-enoyl-[acyl-carrier protein] (n-C16:1) + Diphosphate in the cytosol. Acyl-[acyl-carrier-protein] synthetase  (n-C16:1), encoded by WP_092529493.1 or WP_092532768.1 or (WP_092531335.1 and WP_092532768.1).
- Acyl carrier protein + ATP + Octadecenoate (n-C18:1) → AMP + Cis-octadec-11-enoyl-[acyl-carrier protein] (n-C18:1) + Diphosphate in the cytosol. Acyl-[acyl-carrier-protein] synthetase  (n-C18:1), encoded by WP_092529493.1 or WP_092532768.1 or (WP_092531335.1 and WP_092532768.1).
- Acyl carrier protein + ATP + Octadecanoate (n-C18:0) → AMP + Octadecanoyl-ACP (n-C18:0ACP) + Diphosphate in the cytosol. Acyl-[acyl-carrier-protein] synthetase  (n-C18:0) (EC 6.2.1.20), encoded by WP_092529493.1 or WP_092532768.1 or (WP_092531335.1 and WP_092532768.1).
- Acyl carrier protein + ATP + Dodecanoate (n-C12:0) → AMP + Dodecanoyl-ACP (n-C12:0ACP) + Diphosphate in the cytosol. Acyl-[acyl-carrier-protein] synthetase  (n-C12:0) (EC 6.2.1.), encoded by WP_092529493.1 or WP_092532768.1 or (WP_092531335.1 and WP_092532768.1).
- Dodecanoyl-ACP (n-C12:0ACP) + H+ + Malonyl-[acyl-carrier protein] → 3-Oxotetradecanoyl-[acyl-carrier protein] + Acyl carrier protein + CO2 in the cytosol. 3-oxoacyl-[acyl-carrier-protein] synthase (n-C14:0) (EC 2.3.1.86), encoded by WP_092533026.1 or WP_092535592.1.
- 3-Oxotetradecanoyl-[acyl-carrier protein] + H+ + NADPH ⇌ (R)-3-Hydroxytetradecanoyl-[acyl-carrier protein] + NADP+ in the cytosol. 3-oxoacyl-[acyl-carrier-protein] reductase (n-C14:0) (EC 2.3.1.86), encoded by WP_092530806.1 or WP_092533237.1 or WP_092535631.1.
- Acyl carrier protein + ATP + Decanoate (n-C10:0) → AMP + Decanoyl-ACP (n-C10:0ACP) + Diphosphate in the cytosol. Acyl-[acyl-carrier-protein] synthetase  (n-C10:0) (EC 6.2.1.20), encoded by WP_092529493.1 or WP_092532768.1 or (WP_092531335.1 and WP_092532768.1).
- Decanoyl-ACP (n-C10:0ACP) + H+ + Malonyl-[acyl-carrier protein] → 3-Oxododecanoyl-[acyl-carrier protein] + Acyl carrier protein + CO2 in the cytosol. 3-oxoacyl-[acyl-carrier-protein] synthase (n-C12:0) (EC 2.3.1.86), encoded by WP_092533026.1 or WP_092535592.1.
- 3-Oxododecanoyl-[acyl-carrier protein] + H+ + NADPH ⇌ (R)-3-Hydroxydodecanoyl-[acyl-carrier protein] + NADP+ in the cytosol. 3-oxoacyl-[acyl-carrier-protein] reductase (n-C12:0) (EC 2.3.1.86), encoded by WP_092530806.1 or WP_092533237.1 or WP_092535631.1.
- Acyl carrier protein + ATP + Octanoate (n-C8:0) → AMP + Octanoyl-ACP (n-C8:0ACP) + Diphosphate in the cytosol. Acyl-[acyl-carrier-protein] synthetase  (n-C8:0) (EC 6.2.1.), encoded by WP_092529493.1 or WP_092532768.1 or (WP_092531335.1 and WP_092532768.1).
- H+ + Malonyl-[acyl-carrier protein] + Octanoyl-ACP (n-C8:0ACP) → 3-Oxodecanoyl-[acyl-carrier protein] + Acyl carrier protein + CO2 in the cytosol. 3-oxoacyl-[acyl-carrier-protein] synthase (n-C10:0) (EC 2.3.1.86), encoded by WP_092533026.1 or WP_092535592.1.
- 3-Oxodecanoyl-[acyl-carrier protein] + H+ + NADPH ⇌ (R)-3-Hydroxydecanoyl-[acyl-carrier protein] + NADP+ in the cytosol. 3-oxoacyl-[acyl-carrier-protein] reductase (n-C10:0) (EC 2.3.1.86), encoded by WP_092530806.1 or WP_092533237.1 or WP_092535631.1.
- (R)-3-Hydroxydecanoyl-[acyl-carrier protein] → H2O + Trans-Dec-2-enoyl-[acyl-carrier protein] in the cytosol. 3-hydroxyacyl-[acyl-carrier-protein] dehydratase (n-C10:0) (EC 4.2.1.59), no gene assigned.
- H+ + NADH + Trans-Dec-2-enoyl-[acyl-carrier protein] → Decanoyl-ACP (n-C10:0ACP) + NAD+ in the cytosol. Enoyl-[acyl-carrier-protein] reductase (NADH) (n-C10:0) (EC 2.3.1.-), encoded by WP_092530829.1.
- Trans-Dec-2-enoyl-[acyl-carrier protein] ⇌ Cis-dec-3-enoyl-[acyl-carrier protein] (n-C10:1) in the cytosol. Trans-2-decenoyl-ACP isomerase, no gene assigned.
- Cis-dec-3-enoyl-[acyl-carrier protein] (n-C10:1) + H+ + Malonyl-[acyl-carrier protein] → 3-oxo-cis-dodec-5-enoyl-[acyl-carrier protein] + Acyl carrier protein + CO2 in the cytosol. 3-oxoacyl-[acyl-carrier-protein] synthase (n-C12:1) (EC 2.3.1.41), encoded by WP_092533026.1 or WP_092535592.1.
- 3-oxo-cis-dodec-5-enoyl-[acyl-carrier protein] + H+ + NADPH → (R)-3-hydroxy-cis-dodec-5-enoyl-[acyl-carrier protein] + NADP+ in the cytosol. 3-oxoacyl-[acyl-carrier-protein] reductase (n-C12:1) (EC 1.1.1.100), encoded by WP_092530806.1 or WP_092533237.1 or WP_092535631.1.
- (R)-3-hydroxy-cis-dodec-5-enoyl-[acyl-carrier protein] → H2O + Trans-3-cis-5-dodecenoyl-[acyl-carrier protein] in the cytosol. 3-hydroxyacyl-[acyl-carrier-protein] dehydratase (n-C12:1) (EC 4.2.1.61), no gene assigned.
- H+ + NADH + Trans-3-cis-5-dodecenoyl-[acyl-carrier protein] → Cis-dodec-5-enoyl-[acyl-carrier protein] (n-C12:1) + NAD+ in the cytosol. Enoyl-[acyl-carrier-protein] reductase (NADH) (n-C12:1) (EC 1.3.1.9), encoded by WP_092530829.1.
- Cis-dodec-5-enoyl-[acyl-carrier protein] (n-C12:1) + H+ + Malonyl-[acyl-carrier protein] → 3-oxo-cis-myristol-7-eoyl-[acyl-carrier protein] + Acyl carrier protein + CO2 in the cytosol. 3-oxoacyl-[acyl-carrier-protein] synthase (n-C14:1) (EC 2.3.1.41), encoded by WP_092533026.1 or WP_092535592.1.
- 3-oxo-cis-myristol-7-eoyl-[acyl-carrier protein] + H+ + NADPH → (R)-3-hydroxy-cis-myristol-7-eoyl-[acyl-carrier protein] + NADP+ in the cytosol. 3-oxoacyl-[acyl-carrier-protein] reductase (n-C14:1) (EC 1.1.1.100), encoded by WP_092530806.1 or WP_092533237.1 or WP_092535631.1.
- (R)-3-hydroxy-cis-myristol-7-eoyl-[acyl-carrier protein] → H2O + Trans-3-cis-7-myristoleoyl-[acyl-carrier protein] in the cytosol. 3-hydroxyacyl-[acyl-carrier-protein] dehydratase (n-C14:1) (EC 4.2.1.61), no gene assigned.
- H+ + NADH + Trans-3-cis-7-myristoleoyl-[acyl-carrier protein] → NAD+ + Cis-tetradec-7-enoyl-[acyl-carrier protein] (n-C14:1) in the cytosol. Enoyl-[acyl-carrier-protein] reductase (NADH) (n-C14:1) (EC 1.3.1.9), encoded by WP_092530829.1.
- 2 D-Alanine + ATP ⇌ ADP + D-Alanyl-D-alanine + H+ + Phosphate in the cytosol. D-alanine-D-alanine ligase (reversible) (EC 6.3.2.4), encoded by WP_092528593.1 or WP_092530230.1.
- D-Alanyl-D-alanine + ATP + UDP-N-acetylmuramoyl-L-alanyl-D-gamma-glutamyl-meso-2,6-diaminopimelate → ADP + H+ + Phosphate + UDP-N-acetylmuramoyl-L-alanyl-D-glutamyl-meso-2,6-diaminopimeloyl-D-alanyl-D-alanine in the cytosol. UDP-N-acetylmuramoyl-L-alanyl-D-glutamyl-meso-2,6-diaminopimeloyl-D-alanyl-D-alanine synthetase (EC 6.3.2.10), encoded by WP_092531528.1.
- Undecaprenyl phosphate + UDP-N-acetylmuramoyl-L-alanyl-D-glutamyl-meso-2,6-diaminopimeloyl-D-alanyl-D-alanine → Undecaprenyl-diphospho-N-acetylmuramoyl-L-alanyl-D-glutamyl-meso-2,6-diaminopimeloyl-D-alanyl-D-alanine + UMP in the cytosol. Phospho-N-acetylmuramoyl-pentapeptide-transferase (meso-2,6-diaminopimelate) (EC 2.7.8.13), encoded by WP_092531526.1.
- UDP-N-acetyl-D-glucosamine + Undecaprenyl-diphospho-N-acetylmuramoyl-L-alanyl-D-glutamyl-meso-2,6-diaminopimeloyl-D-alanyl-D-alanine → H+ + Undecaprenyl-diphospho-N-acetylmuramoyl-(N-acetylglucosamine)-L-ala-D-glu-meso-2,6-diaminopimeloyl-D-ala-D-ala + UDP in the cytosol. UDP-N-acetylglucosamine-N-acetylmuramyl-(pentapeptide)pyrophosphoryl-undecaprenol N-acetylglucosamine transferase (EC 2.4.1.227), encoded by WP_092532115.1.
- Ethanolamine → Acetaldehyde + Ammonium in the cytosol. Ethanolamine ammonia-lyase (EC 4.3.1.7), no gene assigned.
- ATP [cytosol] + CoA [cytosol] + Decanoate (n-C10:0) [periplasm] + H+ [periplasm] → AMP [cytosol] + Decanoyl-CoA (n-C10:0CoA) [cytosol] + H+ [cytosol] + Diphosphate [cytosol]. Fatty-acid-CoA ligase (decanoate transport via vectoral Co-A coupling), encoded by WP_092528675.1 or WP_092529344.1 or WP_092529396.1 or WP_092530639.1 or WP_092531046.1.
- Decanoyl-CoA (n-C10:0CoA) + H2O → CoA + Decanoate (n-C10:0) + H+ in the cytosol. Fatty-acid-CoA thioesterase (decanoate) (EC 3.1.2.2), encoded by WP_092530761.1.
- ATP [cytosol] + CoA [cytosol] + Dodecanoate (n-C12:0) [periplasm] + H+ [periplasm] → AMP [cytosol] + Dodecanoyl-CoA (n-C12:0CoA) [cytosol] + H+ [cytosol] + Diphosphate [cytosol]. Fatty-acid-CoA ligase (dodecanoate transport via vectoral Co-A coupling), encoded by WP_092528675.1 or WP_092529344.1 or WP_092529396.1 or WP_092530639.1 or WP_092531046.1.
- Dodecanoyl-CoA (n-C12:0CoA) + H2O → CoA + Dodecanoate (n-C12:0) + H+ in the cytosol. Fatty-acid-CoA thioesterase (dodecanoate) (EC 3.1.2.2), encoded by WP_092530761.1.
- ATP [cytosol] + CoA [cytosol] + H+ [periplasm] + Tetradecanoate (n-C14:0) [periplasm] → AMP [cytosol] + H+ [cytosol] + Diphosphate [cytosol] + Tetradecanoyl-CoA (n-C14:0CoA) [cytosol]. Fatty-acid-CoA ligase (tetradecanoate transport via vectoral Co-A coupling), encoded by WP_092528675.1 or WP_092529344.1 or WP_092529396.1 or WP_092530639.1 or WP_092531046.1.
- H2O + Tetradecanoyl-CoA (n-C14:0CoA) → CoA + H+ + Tetradecanoate (n-C14:0) in the cytosol. Fatty-acid-CoA thioesterase (tetradecanoate) (EC 3.1.2.2), encoded by WP_092529852.1 or WP_092530761.1.
- ATP [cytosol] + CoA [cytosol] + H+ [periplasm] + Tetradecenoate (n-C14:1) [periplasm] → AMP [cytosol] + H+ [cytosol] + Diphosphate [cytosol] + Tetradecenoyl-CoA (n-C14:1CoA) [cytosol]. Fatty-acid-CoA ligase (tetradecenoate transport via vectoral Co-A coupling), encoded by WP_092528675.1 or WP_092529344.1 or WP_092529396.1 or WP_092530639.1 or WP_092531046.1.
- H2O + Tetradecenoyl-CoA (n-C14:1CoA) → CoA + H+ + Tetradecenoate (n-C14:1) in the cytosol. Fatty-acid-CoA thioesterase (tetradecenoate), encoded by WP_092530761.1.
- ATP [cytosol] + CoA [cytosol] + H+ [periplasm] + Hexadecanoate (n-C16:0) [periplasm] → AMP [cytosol] + H+ [cytosol] + Palmitoyl-CoA (n-C16:0CoA) [cytosol] + Diphosphate [cytosol]. Fatty-acid-CoA ligase (hexadecanoate transport via vectoral Co-A coupling), encoded by WP_092528675.1 or WP_092529344.1 or WP_092529396.1 or WP_092530639.1 or WP_092531046.1.
- H2O + Palmitoyl-CoA (n-C16:0CoA) → CoA + H+ + Hexadecanoate (n-C16:0) in the cytosol. Fatty-acid-CoA thioesterase (hexadecanoate) (EC 3.1.2.22), encoded by WP_092529852.1 or WP_092530761.1.
- ATP [cytosol] + CoA [cytosol] + H+ [periplasm] + Hexadecenoate (n-C16:1) [periplasm] → AMP [cytosol] + H+ [cytosol] + Hexadecenoyl-CoA (n-C16:1CoA) [cytosol] + Diphosphate [cytosol]. Fatty-acid-CoA ligase (hexadecenoate transport via vectoral Co-A coupling), encoded by WP_092528675.1 or WP_092529344.1 or WP_092529396.1 or WP_092530639.1 or WP_092531046.1.
- H2O + Hexadecenoyl-CoA (n-C16:1CoA) → CoA + H+ + Hexadecenoate (n-C16:1) in the cytosol. Fatty-acid-CoA thioesterase (hexadecenoate), encoded by WP_092529852.1 or WP_092530761.1.
- ATP [cytosol] + CoA [cytosol] + H+ [periplasm] + Octadecanoate (n-C18:0) [periplasm] → AMP [cytosol] + H+ [cytosol] + Diphosphate [cytosol] + Stearoyl-CoA (n-C18:0CoA) [cytosol]. Fatty-acid-CoA ligase (octadecanoate transport via vectoral Co-A coupling), encoded by WP_092528675.1 or WP_092529344.1 or WP_092529396.1 or WP_092530639.1 or WP_092531046.1.
- H2O + Stearoyl-CoA (n-C18:0CoA) → CoA + H+ + Octadecanoate (n-C18:0) in the cytosol. Fatty-acid-CoA thioesterase (octadecanoate) (EC 3.1.2.2), encoded by WP_092530761.1.
- ATP [cytosol] + CoA [cytosol] + H+ [periplasm] + Octadecenoate (n-C18:1) [periplasm] → AMP [cytosol] + H+ [cytosol] + Octadecenoyl-CoA (n-C18:1CoA) [cytosol] + Diphosphate [cytosol]. Fatty-acid-CoA ligase (octadecenoate transport via vectoral Co-A coupling), encoded by WP_092528675.1 or WP_092529344.1 or WP_092529396.1 or WP_092530639.1 or WP_092531046.1.
- H2O + Octadecenoyl-CoA (n-C18:1CoA) → CoA + H+ + Octadecenoate (n-C18:1) in the cytosol. Fatty-acid-CoA thioesterase (octadecenoate), encoded by WP_092530761.1.
- ATP [cytosol] + CoA [cytosol] + H+ [periplasm] + Hexanoate (n-C6:0) [periplasm] → AMP [cytosol] + H+ [cytosol] + Hexanoyl-CoA (n-C6:0CoA) [cytosol] + Diphosphate [cytosol]. Fatty-acid-CoA ligase (hexanoate transport via vectoral Co-A coupling), encoded by WP_092528675.1 or WP_092529344.1 or WP_092529396.1 or WP_092530639.1 or WP_092531046.1.
- H2O + Hexanoyl-CoA (n-C6:0CoA) → CoA + H+ + Hexanoate (n-C6:0) in the cytosol. Fatty-acid-CoA thioesterase (hexanoate), encoded by WP_092530761.1.
- ATP [cytosol] + CoA [cytosol] + H+ [periplasm] + Octanoate (n-C8:0) [periplasm] → AMP [cytosol] + H+ [cytosol] + Octanoyl-CoA (n-C8:0CoA) [cytosol] + Diphosphate [cytosol]. Fatty-acid-CoA ligase (octanoate transport via vectoral Co-A coupling), encoded by WP_092528675.1 or WP_092529344.1 or WP_092529396.1 or WP_092530639.1 or WP_092531046.1.
- H2O + Octanoyl-CoA (n-C8:0CoA) → CoA + H+ + Octanoate (n-C8:0) in the cytosol. Fatty-acid-CoA thioesterase (octanoate), encoded by WP_092530761.1.
- Acetyl-CoA + D-Glucosamine 1-phosphate → N-Acetyl-D-glucosamine 1-phosphate + CoA + H+ in the cytosol. Glucosamine-1-phosphate N-acetyltransferase (EC 2.3.1.157), encoded by WP_092529227.1.
- N-Acetyl-D-glucosamine 1-phosphate + H+ + UTP → Diphosphate + UDP-N-acetyl-D-glucosamine in the cytosol. UDP-N-acetylglucosamine diphosphorylase (EC 2.7.7.23), encoded by WP_092529227.1.
- Phosphoenolpyruvate + UDP-N-acetyl-D-glucosamine → Phosphate + UDP-N-acetyl-3-O-(1-carboxyvinyl)-D-glucosamine in the cytosol. UDP-N-acetylglucosamine 1-carboxyvinyltransferase (EC 2.5.1.7), encoded by WP_092527045.1.
- H+ + NADPH + UDP-N-acetyl-3-O-(1-carboxyvinyl)-D-glucosamine → NADP+ + UDP-N-acetylmuramate in the cytosol. UDP-N-acetylenolpyruvoylglucosamine reductase (EC 1.3.1.98), encoded by WP_092532326.1.
- L-Alanine + ATP + UDP-N-acetylmuramate → ADP + H+ + Phosphate + UDP-N-acetylmuramoyl-L-alanine in the cytosol. UDP-N-acetylmuramoyl-L-alanine synthetase (EC 6.3.2.8), encoded by WP_092532112.1.
- ATP + D-Glutamate + UDP-N-acetylmuramoyl-L-alanine → ADP + H+ + Phosphate + UDP-N-acetylmuramoyl-L-alanyl-D-glutamate in the cytosol. UDP-N-acetylmuramoyl-L-alanyl-D-glutamate synthetase (EC 6.3.2.9), encoded by WP_092532118.1.
- Meso-2,6-Diaminoheptanedioate + ATP + UDP-N-acetylmuramoyl-L-alanyl-D-glutamate → ADP + H+ + Phosphate + UDP-N-acetylmuramoyl-L-alanyl-D-gamma-glutamyl-meso-2,6-diaminopimelate in the cytosol. UDP-N-acetylmuramoyl-L-alanyl-D-glutamyl-meso-2,6-diaminopimelate synthetase (EC 6.3.2.13), encoded by WP_092531530.1.
- CTP + D-Glucose 1-phosphate + H+ ⇌ Diphosphate + CDP-glucose in the cytosol. Alpha-D-glucose cytidylyltransferase (EC 2.7.7.33), no gene assigned.
- CDP-glucose → H2O + CDP-4-dehydro-6-deoxy-D-glucose in the cytosol. CDP glucose 4 6 dehydratase (EC 4.2.1.45), no gene assigned.
- H+ + NADH + CDP-4-dehydro-6-deoxy-D-glucose → H2O + NAD+ + CDP-4-dehydro-3-6-dideoxy-D-glucose in the cytosol. CDP 4 dehydro 6 deoxyglucose reductase, no gene assigned.
- H+ + NADH + CDP-4-dehydro-3-6-dideoxy-D-glucose → NAD+ + CDP-abequose in the cytosol. CDP abequose synthase, no gene assigned.
- DTTP + D-Glucose 1-phosphate + H+ → DTDPglucose + Diphosphate in the cytosol. Glucose-1-phosphate thymidylyltransferase (EC 2.7.7.24), encoded by WP_092535414.1.
- DTDPglucose → DTDP-4-dehydro-6-deoxy-D-glucose + H2O in the cytosol. DTDPglucose 4,6-dehydratase (EC 4.2.1.46), encoded by WP_092531263.1 or WP_092532032.1 or WP_092532699.1.
- DTDP-4-dehydro-6-deoxy-D-glucose → DTDP-4-dehydro-6-deoxy-L-mannose in the cytosol. DTDP-4-dehydrorhamnose 3,5-epimerase (EC 5.1.3.13), encoded by WP_092529044.1.
- DTDP-4-dehydro-6-deoxy-L-mannose + H+ + NADPH → DTDP-L-rhamnose + NADP+ in the cytosol. DTDP-4-dehydrorhamnose reductase (EC 1.1.1.133), encoded by WP_092531261.1.
- D-Glucose 1-phosphate + H+ + UTP → Diphosphate + UDPglucose in the cytosol. UTP-glucose-1-phosphate uridylyltransferase (irreversible) (EC 2.7.7.9), encoded by WP_092529265.1.
- H2O + 2 NAD+ + UDPglucose → 3 H+ + 2 NADH + UDP-D-glucuronate in the cytosol. UDPglucose 6-dehydrogenase (EC 1.1.1.22), encoded by WP_092530312.1 or WP_092531432.1.
- D-Fructose 6-phosphate + L-Glutamine → D-Glucosamine 6-phosphate + L-Glutamate in the cytosol. Glutamine-fructose-6-phosphate transaminase (EC 2.6.1.16), encoded by WP_092527415.1 or WP_092529456.1 or WP_092531333.1 or WP_092532556.1.
- D-Glucosamine 1-phosphate ⇌ D-Glucosamine 6-phosphate in the cytosol. Phosphoglucosamine mutase (EC 5.4.2.10), no gene assigned.
- D-Glutamate ⇌ L-Glutamate in the cytosol. Glutamate racemase (EC 5.1.1.3), encoded by WP_092528721.1.
- GDP + H+ + D-Mannose 1-phosphate → GDP-D-mannose + Phosphate in the cytosol. Mannose-1-phosphate guanylyltransferase (GDP) (EC 2.7.7.22), encoded by WP_092531254.1 or WP_092535595.1.
- GDP-D-mannose + H2O → GDP + H+ + D-Mannose in the cytosol. GDP-mannose mannosyl hydrolase, no gene assigned.
- H2O + 1D-myo-Inositol 1-phosphate → Myo-Inositol + Phosphate in the cytosol. Myo-inositol 1-phosphatase (EC 3.1.3.25), encoded by WP_092535025.1 or WP_092535534.1.
- Acetyl-CoA + Undecaprenyl diphosphate galactose-rhamnose-mannose-abequose → CoA + Undecaprenyl diphosphate galactose-rhamnose-mannose-abequose-acetyl in the cytosol. O-antigen Acetyl-Transferase, no gene assigned.
- H2O + Undecaprenyl diphosphate → H+ + Phosphate + Undecaprenyl phosphate in the cytosol. Undecaprenyl-diphosphatase, encoded by WP_092534085.1.